# Cyanoamino acid metabolism - Thiobacillus denitrificans
KEGG pathway tbd00460
Organism: Thiobacillus denitrificans (Prokaryotes > Bacteria > Betaproteobacteria > Thiobacillus)
Derived from the reference map by orthology, which does not show that the pathway is active here.
Class: Metabolism > Metabolism of other amino acids

## Reactions
* L-Asparagine => L-Aspartate. L-Asparagine + H2O <=> L-Aspartate + Ammonia (R00485, EC 3.5.1.1). Catalysed by L-asparaginase / beta-aspartyl-peptidase: Tbd_1931.
* 3-Cyano-L-alanine => gamma-Glutamyl-beta-cyanoalanine. 3-Cyano-L-alanine + L-Glutamate <=> gamma-Glutamyl-beta-cyanoalanine + H2O (R03970, EC 2.3.2.2). Catalysed by gamma-glutamyltranspeptidase / glutathione hydrolase: Tbd_1410.
* 3-Aminopropiononitrile => gamma-Glutamyl-beta-aminopropiononitrile. 3-Aminopropiononitrile + L-Glutamate <=> gamma-Glutamyl-beta-aminopropiononitrile + H2O (R03971, EC 2.3.2.2). Catalysed by gamma-glutamyltranspeptidase / glutathione hydrolase: Tbd_1410.
* Glycine <=> L-Serine. 5,10-Methylenetetrahydrofolate + Glycine + H2O <=> Tetrahydrofolate + L-Serine (R00945, EC 2.1.2.1). Catalysed by glycine hydroxymethyltransferase: Tbd_2165.
